# Cell wall organisation > hemicellulose > arabinogalactan > modification

Organism: Chenopodium quinoa
Source: MapMan bin assignment (PLAZA 5.0)

Cell wall organisation > hemicellulose > arabinogalactan > modification > beta-1,3-galactosidase (GH43) (2):
- LOC110682439 (uncharacterized LOC110682439)
- LOC110717062 (uncharacterized LOC110717062)

Identifier: 21.2.5.2
Parent bin: Cell wall organisation > hemicellulose > arabinogalactan
Child terms with annotated genes: Cell wall organisation > hemicellulose > arabinogalactan > modification > beta-1,3-galactosidase (GH43) (2)
